EMBL GEMs Streptococcus henryi DSM 19005: Alternate Carbon Metabolism
Organism: Streptococcus henryi DSM 19005
71 reactions and 58 genes.
The model file names no subsystems; reactions are grouped by the subsystem or pathway that their identifiers have in BiGG, VMH, KEGG or MetaCyc, so a group may be only a fragment of its pathway.

1. S-Propane-1,2-diol facilitated transport (12PPDt)
   (S)-Propane-1,2-diol [extracellular space] <=> (S)-Propane-1,2-diol [cytosol]

2. 5-dehydro-D-gluconate reductase (5DGLCNR), EC 1.1.1.69
   5-Dehydro-D-gluconate + H+ + NADPH <=> D-Gluconate + NADP+  (cytosol)
   Genes: WP_018165377.1

3. Alpha-amylase (AAMYL)
   1,4-alpha-D-glucan => Maltohexaose  (cytosol)
   Genes: WP_018163809.1

4. Amylomaltase (maltohexaose) (AMALT4), EC 2.4.1.25
   Maltose + Maltohexaose => D-Glucose + Maltoheptaose  (cytosol)
   Genes: WP_018165488.1

5. Maltodextrin glucosidase (maltoheptaose) (MLTG5), EC 3.2.1.20
   H2O + Maltoheptaose => D-Glucose + Maltohexaose  (cytosol)
   Genes: WP_018164540.1

6. Maltodextrin glucosidase (maltohexaose) (MLTG4), EC 3.2.1.20
   H2O + Maltohexaose => D-Glucose + Maltopentaose  (cytosol)
   Genes: WP_018164540.1

7. Amylomaltase (maltopentaose) (AMALT3), EC 2.4.1.25
   Maltose + Maltopentaose => D-Glucose + Maltohexaose  (cytosol)
   Genes: WP_018165488.1

8. Maltodextrin phosphorylase (maltohexaose) (MLTP2), EC 2.4.1.1
   Maltohexaose + Phosphate <=> D-Glucose 1-phosphate + Maltopentaose  (cytosol)
   Genes: WP_018165487.1

9. Maltodextrin phosphorylase (maltopentaose) (MLTP1), EC 2.4.1.1
   Maltopentaose + Phosphate <=> D-Glucose 1-phosphate + Maltotetraose  (cytosol)
   Genes: WP_018165487.1

10. Maltodextrin phosphorylase (maltoheptaose) (MLTP3), EC 2.4.1.1
   Maltoheptaose + Phosphate <=> D-Glucose 1-phosphate + Maltohexaose  (cytosol)
   Genes: WP_018165487.1

11. Phosphoglucomutase (PGMT), EC 5.4.2.5
   D-Glucose 1-phosphate <=> D-Glucose 6-phosphate  (cytosol)
   Genes: WP_018163724.1 or WP_018165852.1

12. Alpha,alpha-trehalose-phosphate synthase (UDP-forming) (TRE6PS), EC 2.4.1.15
   D-Glucose 6-phosphate + UDPglucose => H+ + Alpha,alpha'-Trehalose 6-phosphate + UDP  (cytosol)

13. Trehalose-6-phosphate hydrolase (TRE6PH), EC 3.2.1.93
   H2O + Alpha,alpha'-Trehalose 6-phosphate => D-Glucose 6-phosphate + D-Glucose  (cytosol)
   Genes: WP_018164537.1

14. Amylomaltase (maltotetraose) (AMALT2), EC 2.4.1.25
   Maltose + Maltotetraose => D-Glucose + Maltopentaose  (cytosol)
   Genes: WP_018165488.1

15. Maltodextrin glucosidase (maltopentaose) (MLTG3), EC 3.2.1.74
   H2O + Maltopentaose => D-Glucose + Maltotetraose  (cytosol)
   Genes: WP_018164540.1

16. Maltodextrin glucosidase (maltotetraose) (MLTG2)
   H2O + Maltotetraose => D-Glucose + Maltotriose  (cytosol)
   Genes: WP_018164540.1

17. Amylomaltase (maltotriose) (AMALT1), EC 2.4.1.25
   Maltose + Maltotriose => D-Glucose + Maltotetraose  (cytosol)
   Genes: WP_018165488.1

18. Maltodextrin glucosidase (maltotriose) (MLTG1), EC 3.2.1.20
   H2O + Maltotriose => D-Glucose + Maltose  (cytosol)
   Genes: WP_018164540.1

19. Arbutin 6-phosphate glucohydrolase (AB6PGH), EC 3.2.1.86
   Arbutin 6-phosphate + H2O => D-Glucose 6-phosphate + Hydroquinone  (cytosol)
   Genes: WP_026183039.1 or WP_026183092.1

20. Alcohol dehydrogenase (glycerol) (ALCD19), EC 1.1.1.72
   D-Glyceraldehyde + H+ + NADH <=> Glycerol + NAD+  (cytosol)
   Genes: WP_018164616.1

21. Glycerol kinase (GLYK), EC 2.7.1.30
   ATP + Glycerol => ADP + Glycerol 3-phosphate + H+  (cytosol)
   Genes: WP_018165238.1

22. Glycerol-3-phosphate dehydrogenase (NADP) (G3PD2), EC 1.1.1.94
   Glycerol 3-phosphate + NADP+ <=> Dihydroxyacetone phosphate + H+ + NADPH  (cytosol)
   Genes: WP_018164009.1

23. Rhamnulose-1-phosphate aldolase (RMPA), EC 4.1.2.19
   L-Rhamnulose 1-phosphate <=> Dihydroxyacetone phosphate + L-Lactaldehyde  (cytosol)
   Genes: WP_018164640.1

24. Tagatose-bisphosphate aldolase (TGBPA), EC 4.1.2.40
   D-Tagatose 1,6-biphosphate <=> Dihydroxyacetone phosphate + Glyceraldehyde 3-phosphate  (cytosol)
   Genes: WP_018164547.1

25. Lactaldehyde dehydrogenase (LCADi), EC 1.2.1.22
   H2O + L-Lactaldehyde + NAD+ => 2 H+ + L-Lactate + NADH  (cytosol)

26. Glycerol-3-phosphatase (G3PT), EC 3.1.3.21
   Glycerol 3-phosphate + H2O => Glycerol + Phosphate  (cytosol)
   Genes: WP_018165790.1

27. Alcohol dehydrogenase (butanol) (ALCD4), EC 1.1.1, 1.1.1.-
   NAD+ + Butanol <=> Butanal + H+ + NADH  (cytosol)
   Genes: WP_018164616.1

28. N-acetyl-D-mannosamine kinase (AMANK), EC 2.7.1.60
   N-Acetyl-D-mannosamine + ATP => N-Acetyl-D-mannosamine 6-phosphate + ADP + H+  (cytosol)
   Genes: WP_018165086.1

29. N-acetylmannosamine 6-phosphate epimerase (AMANAPEr), EC 5.1.3.9
   N-Acetyl-D-mannosamine 6-phosphate <=> N-Acetyl-D-glucosamine 6-phosphate  (cytosol)

30. N-acetylglucosamine-6-phosphate deacetylase (AGDC), EC 3.5.1.25
   N-Acetyl-D-glucosamine 6-phosphate + H2O => Acetate + D-Glucosamine 6-phosphate  (cytosol)
   Genes: WP_018163983.1

31. Glucosamine-6-phosphate deaminase (G6PDA), EC 3.5.99.6
   D-Glucosamine 6-phosphate + H2O => D-Fructose 6-phosphate + Ammonium  (cytosol)
   Genes: WP_018165278.1

32. D-fructose 6-phosphate phosphatase (F6PP)
   D-Fructose 6-phosphate + H2O => D-Fructose + Phosphate  (cytosol)
   Genes: WP_018165790.1

33. Hexokinase (D-fructose:ATP) (HEX7), EC 2.7.1.4
   ATP + D-Fructose => ADP + D-Fructose 6-phosphate + H+  (cytosol)
   Genes: WP_018165451.1

34. Mannitol-1-phosphate 5-dehydrogenase (M1PD), EC 1.1.1.17
   D-Mannitol 1-phosphate + NAD+ <=> D-Fructose 6-phosphate + H+ + NADH  (cytosol)
   Genes: WP_018165901.1

35. Mannose-6-phosphate isomerase (MAN6PI), EC 5.3.1.8
   D-Mannose 6-phosphate <=> D-Fructose 6-phosphate  (cytosol)
   Genes: WP_018165450.1

36. L-fucose isomerase (ARABDI), EC 5.3.1.3
   D Arabinose <=> D-Ribulose  (cytosol)
   Genes: WP_018164781.1

37. L-ascorbate 6-phosphate lactonase (ASCBPL), EC 3.1.1.-
   L-ascorbate-6-phosphate + H2O => 3-keto-L-gulonate-6-phosphate + H+  (cytosol)
   Genes: WP_018164846.1

38. 3-keto-L-gulonate 6-phosphate decarboxylase (KG6PDC), EC 4.1.1.85
   3-keto-L-gulonate-6-phosphate + H+ => CO2 + L-Xylulose 5-phosphate  (cytosol)
   Genes: WP_018164851.1

39. L-xylulose 5-phosphate 3-epimerase (X5PL3E), EC 5.1.3.22
   L-Xylulose 5-phosphate => L-Ribulose 5-phosphate  (cytosol)
   Genes: WP_018164849.1 or WP_018164850.1

40. L-ribulose-phosphate 4-epimerase (RBP4E), EC 5.1.3.4
   L-Ribulose 5-phosphate <=> D-Xylulose 5-phosphate  (cytosol)
   Genes: WP_018164849.1

41. 6-phospho-beta-glucosidase (BGLA1)
   H2O + 6pgg c => D-Glucose 6-phosphate + D-Glucose  (cytosol)
   Genes: WP_026183039.1

42. 3,5-cyclic-nucleotide phosphodiesterase (CDGUNPD)
   H2O + Cyclic diguanosine monophosphate => H+ + 5-Phosphoguanylyl(3->5)guanosine  (cytosol)
   Genes: WP_018164459.1 or WP_018165194.1 or WP_018165240.1 or WP_018165242.1

43. Fatty acid oxidation (Butanoyl-CoA ) (FAO4)
   Butanoyl-CoA + FAD + H2O + NAD+ => Acetoacetyl-CoA + FADH2 + H+ + NADH  (cytosol)

44. Beta-fructofuranosidase (FFSD), EC 3.2.1.26
   H2O + Sucrose 6-phosphate => D-Fructose + D-Glucose 6-phosphate  (cytosol)
   Genes: WP_018165021.1 or WP_018165453.1

45. Fructose-1-phosphate kinase (FRUK), EC 2.7.1.56
   ATP + D-Fructose 1-phosphate => ADP + D-Fructose 1,6-bisphosphate + H+  (cytosol)
   Genes: WP_018163863.1

46. A-galactosidase (melibiose) (GALS3), EC 3.2.1.22
   H2O + Melibiose => D-Galactose + D-Glucose  (cytosol)
   Genes: WP_018164555.1 or WP_018165028.1

47. Galactokinase (GALKr), EC 2.7.1.6
   ATP + D-Galactose <=> ADP + Alpha-D-Galactose 1-phosphate + H+  (cytosol)
   Genes: WP_018164560.1 or WP_081600879.1

48. Galactitol-1-phosphate dehydrogenase (GLTPD), EC 1.1.1.251, 1.1.1.
   Galactitol 1-phosphate + NAD+ <=> H+ + NADH + D-Tagatose 6-phosphate  (cytosol)
   Genes: WP_018163981.1

49. Phosphofructokinase (PFK_2), EC 2.7.1.56
   ATP + D-Tagatose 6-phosphate => ADP + H+ + D-Tagatose 1,6-biphosphate  (cytosol)
   Genes: WP_018164546.1 or WP_018165893.1

50. Glycolate oxidase (GLYCTO4)
   2-Demethylmenaquinone 8 + Glycolate => 2-Demethylmenaquinol 8 + Glyoxylate  (cytosol)

51. Ketoinositol reductase (INOSR)
   Myo-Inositol + NADP+ <=> H+ + NADPH + 2-Inosose  (cytosol)
   Genes: WP_018164976.1 or WP_018164977.1

52. B-galactosidase (LACZ), EC 3.2.1.23
   H2O + Lactose => D-Galactose + D-Glucose  (cytosol)
   Genes: WP_018163907.1 or WP_018164556.1

53. B-galactosidase (LACZpp), EC 3.2.1.23
   H2O + Lactose => D-Galactose + D-Glucose  (periplasm)
   Genes: WP_018163907.1

54. 2-Oxobutanoate formate lyase (OBTFL), EC 2.3.1.54
   2-Oxobutanoate + CoA => Formate + Propanoyl-CoA  (cytosol)
   Genes: WP_018164888.1 and WP_026183174.1

55. Pyruvate synthase (POR3b)
   2-Oxobutanoate + CoA + Ferredoxin (oxidized form 4:2) <=> CO2 + H+ + Propanoyl-CoA + Ferredoxin (reduced form 4:2)  (cytosol)

56. Phosphate acetyltransferase (PTA2), EC 2.3.1.8
   Phosphate + Propanoyl-CoA => CoA + Propanoyl phosphate  (cytosol)
   Genes: WP_018164309.1

57. Propionate kinase (PPAKr), EC 2.7.2.15
   ADP + Propanoyl phosphate <=> ATP + Propionate (n-C3:0)  (cytosol)
   Genes: WP_018164685.1

58. Acetate-CoA ligase (ADP-forming) (ACCOAL), EC 6.2.1.13
   ATP + CoA + Propionate (n-C3:0) => ADP + Phosphate + Propanoyl-CoA  (cytosol)

59. Phosphomannomutase (PMANM), EC 5.4.2.8
   D-Mannose 1-phosphate <=> D-Mannose 6-phosphate  (cytosol)
   Genes: WP_018164347.1

60. Mannose 6-phosphate phosphatase (MN6PP)
   H2O + D-Mannose 6-phosphate => D-Mannose + Phosphate  (cytosol)
   Genes: WP_018165790.1

61. Hexokinase (D-mannose:ATP) (HEX4), EC 2.7.1.7
   ATP + D-Mannose => ADP + H+ + D-Mannose 6-phosphate  (cytosol)

62. Phosphopentomutase (PPM), EC 5.4.2, 5.4.2.2, 5.4.2.7
   Alpha-D-Ribose 1-phosphate <=> Alpha-D-Ribose 5-phosphate  (cytosol)
   Genes: WP_018165805.1

63. Ribose 5-phosphate phosphatase (R5PP)
   H2O + Alpha-D-Ribose 5-phosphate => Phosphate + D-Ribose  (cytosol)
   Genes: WP_018165790.1

64. Ribokinase (RBK), EC 2.7.1.15
   ATP + D-Ribose => ADP + H+ + Alpha-D-Ribose 5-phosphate  (cytosol)

65. Phosphopentomutase 2 (deoxyribose) (PPM2), EC 5.4.2.7
   2-Deoxy-D-ribose 1-phosphate <=> 2-Deoxy-D-ribose 5-phosphate  (cytosol)
   Genes: WP_018165805.1

66. Deoxyribose-phosphate aldolase (DRPA), EC 4.1.2.4
   2-Deoxy-D-ribose 5-phosphate => Acetaldehyde + Glyceraldehyde 3-phosphate  (cytosol)
   Genes: WP_018164220.1

67. Aldehyde dehydrogenase (acetaldehyde, NAD) (ALDD2x), EC 1.2.1.5
   Acetaldehyde + H2O + NAD+ => Acetate + 2 H+ + NADH  (cytosol)
   Genes: WP_026183087.1

68. L-rhamnose isomerase (RMI), EC 5.3.1.14
   L-Rhamnose <=> L-Rhamnulose  (cytosol)
   Genes: WP_018164641.1

69. Rhamnulokinase (RMK), EC 2.7.1.5
   ATP + L-Rhamnulose => ADP + H+ + L-Rhamnulose 1-phosphate  (cytosol)
   Genes: WP_018164642.1

70. Sucrose hydrolyzing enzyme (SUCR), EC 3.2.1.48
   H2O + Sucrose => D-Fructose + D-Glucose  (cytosol)
   Genes: WP_018164540.1 or WP_018164667.1 or WP_018165021.1 or WP_018165453.1

71. UDPglucose 4-epimerase (UDPG4E), EC 5.1.3.2
   UDPglucose <=> UDPgalactose  (cytosol)
   Genes: WP_018164346.1 or WP_018164562.1

Genes: WP_018165377.1, WP_018163809.1, WP_026183039.1, WP_026183092.1, WP_018163983.1, WP_018164616.1, WP_026183087.1, WP_018165488.1, WP_018165086.1, WP_018164781.1, WP_018164846.1, WP_018164459.1, WP_018165194.1, WP_018165240.1, WP_018165242.1, WP_018164220.1, WP_018165790.1, WP_018165021.1, WP_018165453.1, WP_018163863.1, WP_018164009.1, WP_018165278.1, WP_018164560.1, WP_081600879.1, WP_018164555.1, WP_018165028.1, WP_018163981.1, WP_018165238.1, WP_018165451.1, WP_018164976.1, WP_018164977.1, WP_018164851.1, WP_018163907.1, WP_018164556.1, WP_018165901.1, WP_018165450.1, WP_018164540.1, WP_018165487.1, WP_018164888.1, WP_026183174.1, WP_018164546.1, WP_018165893.1, WP_018163724.1, WP_018165852.1, WP_018164347.1, WP_018164685.1, WP_018165805.1, WP_018164309.1, WP_018164849.1, WP_018164641.1, WP_018164642.1, WP_018164640.1, WP_018164667.1, WP_018164547.1, WP_018164537.1, WP_018164346.1, WP_018164562.1, WP_018164850.1